# RNA biosynthesis > transcriptional regulation > transcription factor (bHLH)

Organism: Spirodela polyrhiza
Source: MapMan bin assignment (MapMan store resource 545)

Genes assigned to this bin (106):
spipo1g0077400, spipo0g0129300, spipo10g0022600, spipo0g0119800, spipo0g0055600, spipo6g0025700, spipo2g0107000, spipo2g0038500, spipo8g0021500, spipo2g0056200, spipo7g0009400, spipo16g0027400, spipo21g0028000, spipo0g0079800, spipo19g0011600, spipo12g0015100, spipo3g0093200, spipo1g0068700, spipo26g0027000, spipo4g0067600, spipo15g0001700, spipo15g0002000, spipo8g0064000, spipo4g0044300, spipo6g0016300,
spipo17g0023400, spipo1g0030900, spipo4g0018600, spipo12g0035300, spipo10g0014800, spipo22g0031100, spipo6g0041200, spipo6g0041700, spipo13g0027100, spipo18g0034900, spipo3g0094800, spipo11g0036800, spipo4g0113200, spipo0g0184500, spipo14g0054200, spipo2g0058000, spipo17g0012400, spipo32g0006400, spipo0g0106900, spipo18g0016100, spipo28g0003900, spipo5g0011800, spipo6g0041600, spipo17g0000700, spipo4g0062100,
spipo1g0014100, spipo28g0004200, spipo23g0012400, spipo1g0124800, spipo14g0053900, spipo22g0007100, spipo6g0041100, spipo6g0041300, spipo4g0017100, spipo27g0007100, spipo10g0038200, spipo0g0177000, spipo26g0002300, spipo5g0021700, spipo13g0027200, spipo0g0136300, spipo12g0056300, spipo2g0090700, spipo7g0006000, spipo25g0017500, spipo17g0016400, spipo8g0037900, spipo0g0141700, spipo15g0021500, spipo0g0178700,
spipo0g0154500, spipo4g0090900, spipo8g0051500, spipo10g0023000, spipo15g0027500, spipo13g0031700, spipo10g0049800, spipo13g0048400, spipo4g0089600, spipo1g0068800, spipo19g0034700, spipo5g0040800, spipo14g0021700, spipo14g0011300, spipo16g0020500, spipo6g0039300, spipo6g0020000, spipo21g0025300, spipo22g0040700, spipo11g0049000, spipo25g0005800, spipo6g0052700, spipo2g0126200, spipo8g0047400, spipo18g0027600,
spipo28g0022400, spipo25g0018200, spipo7g0049300, spipo12g0051200, spipo16g0029700, spipo0g0138300

Identifier: 15.5.30
Parent bin: RNA biosynthesis > transcriptional regulation
